Organism: Mizuhopecten yessoensis. Proteins placed by automatic annotation (unreviewed entries).

Sub-pathway: CO(2) and NH(3) from urea (urease route)
Step 1 of 1: urease (EC 3.5.1.5). Genes: KP79_PYT21182 (A0A210QD80)
  urea + 2 H2O + H(+) = hydrogencarbonate + 2 NH4(+) [RHEA:20557]

Pathway: urea degradation (nitrogen metabolism) in Mizuhopecten yessoensis.
